Pentose phosphate pathway in Candidatus Manganitrophus noduliformans

Class: Carbohydrate degradation. Proteins placed by automatic annotation (unreviewed entries).

Sub-pathway: D-glyceraldehyde 3-phosphate and beta-D-fructose 6-phosphate from D-ribose 5-phosphate and D-xylulose 5-phosphate (non-oxidative stage)
Step 2 of 3: transaldolase (EC 2.2.1.2). Genes: tal (MNODULE_05815, A0A7X6DN97), fsa (MNODULE_14820, A0A7X6DRV0), tal (MNODULE_20895, A0A7X6DUH4)
  D-sedoheptulose 7-phosphate + D-glyceraldehyde 3-phosphate = D-erythrose 4-phosphate + beta-D-fructose 6-phosphate [RHEA:17053]

Sub-pathway: D-ribulose 5-phosphate from D-glucose 6-phosphate (oxidative stage)
Step 1 of 3: glucose-6-phosphate dehydrogenase (NADP(+)) (EC 1.1.1.49); glucose-6-phosphate dehydrogenase [NAD(P)(+)] (EC 1.1.1.363). Genes: zwf (MNODULE_05825, A0A7X6DN94), zwf (MNODULE_20885, A0A7X6DTQ3)
  D-glucose 6-phosphate + NADP(+) = 6-phospho-D-glucono-1,5-lactone + NADPH + H(+) [RHEA:15841]
Step 2 of 3: 6-phosphogluconolactonase (EC 3.1.1.31). Genes: pgl (MNODULE_05830, A0A7X6DNP7), pgl (MNODULE_20880, A0A7X6DTV9)
  6-phospho-D-glucono-1,5-lactone + H2O = 6-phospho-D-gluconate + H(+) [RHEA:12556]
